Quinolate metabolism in Irena cyanogastra

Class: Secondary metabolite metabolism. Proteins placed by automatic annotation (unreviewed entries).

Member: aminocarboxymuconate-semialdehyde decarboxylase (EC 4.1.1.45). Genes: Acmsd (IRECYA_R10011, A0A7K9QMX5)
  (2Z,4Z)-2-amino-3-carboxymuconate 6-semialdehyde + H(+) = 2-aminomuconate 6-semialdehyde + CO2 [RHEA:16557]
